Phytohormone action > abscisic acid > perception and signalling > signal transducer (SDIR1)
Coffea canephora, MapMan bin assignment (PLAZA 5.0)

Identifier: 11.1.2.5
Parent bin: Phytohormone action > abscisic acid > perception and signalling

Genes assigned to this bin (1):
- Cc02_g07580
